Histidine metabolism in Candidatus Coxiella mudrowiae
Subsystem of KBase model GCF_001077715.1, a genome-scale metabolic model of Candidatus Coxiella mudrowiae. It holds 4 reactions.
The model file names no subsystems; reactions are grouped by the subsystem or pathway that their identifiers have in BiGG, VMH, KEGG or MetaCyc, so a group may be only a fragment of its pathway.

1. 4,5-Dihydro-4-oxo-5-imidazolepropanoate hydro-lyase, EC 4.2.1.49
   H+ + 4-Imidazolone-5-propanoate -> H2O + Urocanate  (cytosol)

2. L-histidine ammonia-lyase (urocanate-forming), EC 4.3.1.3
   NH3 + Urocanate -> L-Histidine  (cytosol)

3. N-carbamyl-L-glutamate amidohydrolase, EC 3.5.1.87
   CO2 + NH3 + L-Glutamate -> H2O + 2 H+ + N-Carbamyl-L-glutamate  (cytosol)

4. rxn03329
   H+ + N-Carbamyl-L-glutamate -> H2O + Hydantoin-propionate  (cytosol)